beta-Alanine metabolism - Bacillus licheniformis ATCC 14580
KEGG pathway bli00410
Organism: Bacillus licheniformis ATCC 14580 (Prokaryotes > Bacteria > Bacilli > Bacillus)
Derived from the reference map by orthology, which does not show that the pathway is active here.
Class: Metabolism > Metabolism of other amino acids

Reactions
  Propanoyl-CoA <=> Propenoyl-CoA. Electron-transferring flavoprotein + Propanoyl-CoA <=> Reduced electron-transferring flavoprotein + Propenoyl-CoA (R04432, EC 1.3.8.1). Catalysed by butyryl-CoA dehydrogenase: acdA (BL03928).
  3-Oxopropanoate => Acetyl-CoA. 3-Oxopropanoate + CoA + NAD+ <=> Acetyl-CoA + CO2 + NADH + H+ (R00705, EC 1.2.1.18, 1.2.1.27). Catalysed by malonate-semialdehyde dehydrogenase (acetylating) / methylmalonate-semialdehyde dehydrogenase: mmsA (BL00293), iolA (BL00246).
  3-Oxopropanoate => Acetyl-CoA. 3-Oxopropanoate + CoA + NADP+ <=> Acetyl-CoA + CO2 + NADPH + H+ (R00706, EC 1.2.1.18). Catalysed by malonate-semialdehyde dehydrogenase (acetylating) / methylmalonate-semialdehyde dehydrogenase: mmsA, iolA.
  beta-Alanine <=> 3-Oxopropanoate. beta-Alanine + 2-Oxoglutarate <=> 3-Oxopropanoate + L-Glutamate (R00908, EC 2.6.1.19). Catalysed by 4-aminobutyrate aminotransferase / (S)-3-amino-2-methylpropionate transaminase / 5-aminovalerate transaminase: gabT (BL01762).
  beta-Alanine => Pantothenate. ATP + (R)-Pantoate + beta-Alanine <=> AMP + Diphosphate + Pantothenate (R02473, EC 6.3.2.1). Catalysed by pantoate--beta-alanine ligase: panC (BL02751).
  L-Aspartate => beta-Alanine. L-Aspartate <=> beta-Alanine + CO2 (R00489, EC 4.1.1.11). Catalysed by aspartate 1-decarboxylase: panD (BL02750).
  3-Aminopropanal => beta-Alanine. 3-Aminopropanal + NAD+ + H2O <=> beta-Alanine + NADH + H+ (R00904, EC 1.2.1.3). Catalysed by aldehyde dehydrogenase (NAD+): ywdH (BL03952), dhaS (BL00585).
  4-Aminobutyraldehyde => 4-Aminobutanoate. 4-Aminobutyraldehyde + NAD+ + H2O <=> 4-Aminobutanoate + NADH + H+ (R02549, EC 1.2.1.3). Catalysed by aldehyde dehydrogenase (NAD+): ywdH, dhaS.
